A KEGG organism pathway
Organism: Limosilactobacillus vaginalis (Prokaryotes > Bacteria > Bacilli > Limosilactobacillus)
Genes are placed on KEGG's reference pathway by orthology. The organism may not use every step.

Reactions
- dTDP-4-dehydro-beta-L-rhamnose => dTDP-L-rhamnose. dTDP-L-rhamnose + NADP+ <=> dTDP-4-dehydro-beta-L-rhamnose + NADPH + H+ (R02777, EC 1.1.1.133). Catalysed by dTDP-4-dehydrorhamnose reductase: rfbD (LV515_04790).
- UDP-N-acetyl-alpha-D-glucosamine <=> UDP-N-acetyl-D-mannosamine (R00420, EC 5.1.3.14). Catalysed by UDP-N-acetylglucosamine 2-epimerase (non-hydrolysing): LV515_07100.
- D-Glucose 1-phosphate <=> UDP-glucose. UTP + D-Glucose 1-phosphate <=> Diphosphate + UDP-glucose (R00289, EC 2.7.7.9). Catalysed by UTP--glucose-1-phosphate uridylyltransferase: galU (LV515_01870).
- N-Acetyl-alpha-D-glucosamine 1-phosphate => UDP-N-acetyl-alpha-D-glucosamine. UTP + N-Acetyl-alpha-D-glucosamine 1-phosphate <=> Diphosphate + UDP-N-acetyl-alpha-D-glucosamine (R00416, EC 2.7.7.23). Catalysed by bifunctional UDP-N-acetylglucosamine pyrophosphorylase / glucosamine-1-phosphate N-acetyltransferase: glmU (LV515_01070).

Other genes on the map
- galE (LV515_01735): UDP-glucose 4-epimerase GalE [K01784; EC 5.1.3.2]
- LV515_04955: NAD-dependent epimerase/dehydratase family protein [K01784; EC 5.1.3.2]
- glf (LV515_07005): UDP-galactopyranose mutase [K01854; EC 5.4.99.9]
- manA (LV515_04200): mannose-6-phosphate isomerase, class I [K01809; EC 5.3.1.8]

This pathway is O-Antigen nucleotide sugar biosynthesis - Limosilactobacillus vaginalis.
KEGG pathway lva00541
Class: Metabolism > Glycan biosynthesis and metabolism
